Phosphate and sulfur in Corynebacterium terpenotabidum Y 11
Subsystem of EMBL GEMs Corynebacterium terpenotabidum Y 11, a genome-scale metabolic model of Corynebacterium terpenotabidum Y 11. It holds 8 reactions and 2 genes.
The model file names no subsystems; reactions are grouped by the subsystem or pathway that their identifiers have in BiGG, VMH, KEGG or MetaCyc, so a group may be only a fragment of its pathway.

1. FMN dependent monooxygenase  ethanesulfonate
   O2 + Ethanesulfonate + Flavin mononucleotide reduced -> Acetaldehyde + FMN + H+ + H2O + Sulfite  (cytosol)
   Genes: WP_052317301.1

2. Sulfite reductase  NADPH2, EC 1.8.1.2
   4 H+ + 3 NADPH + Sulfite -> 3 H2O + Hydrogen sulfide + 3 NADP+  (cytosol)
   Genes: WP_020441183.1

3. FmnRD dependent monooxygenase  methanesulfonate
   Methanesulfonate + O2 + Flavin mononucleotide reduced -> Formaldehyde + FMN + H+ + H2O + Sulfite  (cytosol)
   Genes: WP_052317301.1

4. FMN dependent monooxygenase  butanesulfonate
   O2 + Butanesulfonate + Flavin mononucleotide reduced -> Butanal + FMN + H+ + H2O + Sulfite  (cytosol)
   Genes: WP_052317301.1

5. FMN dependent monooxygenase  hexanesulfonate
   O2 + Flavin mononucleotide reduced + Hexanesulfonate -> FMN + H+ + H2O + Sulfite + Hexanal  (cytosol)
   Genes: WP_052317301.1

6. FMN dependent monooxygenase  taurine
   O2 + Taurine + Flavin mononucleotide reduced -> FMN + H+ + H2O + Sulfite + Aminoacetaldehyde  (cytosol)
   Genes: WP_052317301.1

7. FMN dependent monooxygenase  sulfoacetate
   O2 + Flavin mononucleotide reduced + Sulfoacetate -> FMN + Glyoxylate + H+ + H2O + Sulfite  (cytosol)
   Genes: WP_052317301.1

8. FMN dependent monooxygenase  isethionate
   O2 + Flavin mononucleotide reduced + Isethionate -> FMN + Glycolaldehyde + H+ + H2O + Sulfite  (cytosol)
   Genes: WP_052317301.1